Riboflavin biosynthesis in Chitinophaga agrisoli

Class: Cofactor biosynthesis. Proteins placed by automatic annotation (unreviewed entries).

Sub-pathway: 2-hydroxy-3-oxobutyl phosphate from D-ribulose 5-phosphate
Step 1 of 1: 3,4-dihydroxy-2-butanone-4-phosphate synthase (EC 4.1.99.12); GTP cyclohydrolase II (EC 3.5.4.25). Genes: ribBA (F0L74_13325, A0A5B2VVZ1)
  D-ribulose 5-phosphate = (2S)-2-hydroxy-3-oxobutyl phosphate + formate + H(+) [RHEA:18457]
  GTP + 4 H2O = 2,5-diamino-6-hydroxy-4-(5-phosphoribosylamino)-pyrimidine + formate + 2 phosphate + 3 H(+) [RHEA:23704]

Sub-pathway: 5-amino-6-(D-ribitylamino)uracil from GTP
Step 2 of 4: diaminohydroxyphosphoribosylaminopyrimidine deaminase (EC 3.5.4.26); 5-amino-6-(5-phosphoribosylamino)uracil reductase (EC 1.1.1.193). Genes: ribD (F0L74_28300, A0A5B2VNX3)
  2,5-diamino-6-hydroxy-4-(5-phosphoribosylamino)-pyrimidine + H2O + H(+) = 5-amino-6-(5-phospho-D-ribosylamino)uracil + NH4(+) [RHEA:21868]
  5-amino-6-(5-phospho-D-ribitylamino)uracil + NADP(+) = 5-amino-6-(5-phospho-D-ribosylamino)uracil + NADPH + H(+) [RHEA:17845]

Sub-pathway: riboflavin from 2-hydroxy-3-oxobutyl phosphate and 5-amino-6-(D-ribitylamino)uracil
Step 1 of 2: 6,7-dimethyl-8-ribityllumazine synthase (EC 2.5.1.78). Genes: ribH (F0L74_07920, A0A5B2VVT4)
  (2S)-2-hydroxy-3-oxobutyl phosphate + 5-amino-6-(D-ribitylamino)uracil = 6,7-dimethyl-8-(1-D-ribityl)lumazine + phosphate + 2 H2O + H(+) [RHEA:26152]
